One subsystem of EMBL GEMs Thorsellia anophelis DSM 18579, a genome-scale metabolic model of Thorsellia anophelis DSM 18579: 199 reactions and 22 genes (part 2 of 2).
The model file names no subsystems; reactions are grouped by the subsystem or pathway that their identifiers have in BiGG, VMH, KEGG or MetaCyc, so a group may be only a fragment of its pathway.

reaction | equation | compartment | EC | gene rule | PMID
Lysophospholipase L2 (2-acylglycerophosphotidate, n-C12:0) | 2-dodecanoyl-sn-glycerol 3-phosphate + H2O -> Dodecanoate (n-C12:0) + Glycerol 3-phosphate + 2 H+ | cytosol | 3.1.1.5 | WP_093319711.1 | -
Lysophospholipase L2 (2-acylglycerophosphotidate, n-C14:0) | 2-tetradecanoyl-sn-glycerol 3-phosphate + H2O -> Glycerol 3-phosphate + 2 H+ + Tetradecanoate (n-C14:0) | cytosol | 3.1.1.5 | WP_093319711.1 | -
Lysophospholipase L2 (2-acylglycerophosphotidate, n-C14:1) | 2-tetradec-7-enoyl-sn-glycerol 3-phosphate + H2O -> Glycerol 3-phosphate + 2 H+ + Tetradecenoate (n-C14:1) | cytosol | 3.1.1.5 | WP_093319711.1 | -
Lysophospholipase L2 (2-acylglycerophosphotidate, n-C16:0) | 2-hexadecanoyl-sn-glycerol 3-phosphate + H2O -> Glycerol 3-phosphate + 2 H+ + Hexadecanoate (n-C16:0) | cytosol | 3.1.1.5 | WP_093319711.1 | -
Lysophospholipase L2 (2-acylglycerophosphotidate, n-C16:1) | 2-hexadec-9-enoyl-sn-glycerol 3-phosphate + H2O -> Glycerol 3-phosphate + 2 H+ + Hexadecenoate (n-C16:1) | cytosol | - | WP_093319711.1 | -
Lysophospholipase L2 (2-acylglycerophosphotidate, n-C18:0) | 2-octadecanoyl-sn-glycerol 3-phosphate + H2O -> Glycerol 3-phosphate + 2 H+ + Octadecanoate (n-C18:0) | cytosol | 3.1.1.5 | WP_093319711.1 | -
Lysophospholipase L2 (2-acylglycerophosphotidate, n-C18:1) | 2-octadec-11-enoyl-sn-glycerol 3-phosphate + H2O -> Glycerol 3-phosphate + 2 H+ + Octadecenoate (n-C18:1) | cytosol | - | WP_093319711.1 | -
Lysophospholipase L2 (2-acylglycerophosphoethanolamine, n-C12:0) | 2-Acyl-sn-glycero-3-phosphoethanolamine (n-C12:0) + H2O -> Dodecanoate (n-C12:0) + Sn-Glycero-3-phosphoethanolamine + H+ | cytosol | - | WP_093319711.1 | -
Glycerophosphodiester phosphodiesterase (Glycerophosphoethanolamine) | Sn-Glycero-3-phosphoethanolamine + H2O -> Ethanolamine + Glycerol 3-phosphate + H+ | cytosol | 3.1.4.46 | WP_093317703.1 or WP_093318337.1 | -
Lysophospholipase L2 (2-acylglycerophosphoethanolamine, n-C14:0) | 2-Acyl-sn-glycero-3-phosphoethanolamine (n-C14:0) + H2O -> Sn-Glycero-3-phosphoethanolamine + H+ + Tetradecanoate (n-C14:0) | cytosol | - | WP_093319711.1 | -
Lysophospholipase L2 (2-acylglycerophosphoethanolamine, n-C14:1) | 2-Acyl-sn-glycero-3-phosphoethanolamine (n-C14:1) + H2O -> Sn-Glycero-3-phosphoethanolamine + H+ + Tetradecenoate (n-C14:1) | cytosol | - | WP_093319711.1 | -
Lysophospholipase L2 (2-acylglycerophosphoethanolamine, n-C16:0) | 2-Acyl-sn-glycero-3-phosphoethanolamine (n-C16:0) + H2O -> Sn-Glycero-3-phosphoethanolamine + H+ + Hexadecanoate (n-C16:0) | cytosol | 3.1.1.5 | WP_093319711.1 | -
Lysophospholipase L2 (2-acylglycerophosphoethanolamine, n-C16:1) | 2-Acyl-sn-glycero-3-phosphoethanolamine (n-C16:1) + H2O -> Sn-Glycero-3-phosphoethanolamine + H+ + Hexadecenoate (n-C16:1) | cytosol | - | WP_093319711.1 | -
Lysophospholipase L2 (2-acylglycerophosphoethanolamine, n-C18:0) | 2-Acyl-sn-glycero-3-phosphoethanolamine (n-C18:0) + H2O -> Sn-Glycero-3-phosphoethanolamine + H+ + Octadecanoate (n-C18:0) | cytosol | 3.1.1.5 | WP_093319711.1 | -
Lysophospholipase L2 (2-acylglycerophosphoethanolamine, n-C18:1) | 2-Acyl-sn-glycero-3-phosphoethanolamine (n-C18:1) + H2O -> Sn-Glycero-3-phosphoethanolamine + H+ + Octadecenoate (n-C18:1) | cytosol | - | WP_093319711.1 | -
Lysophospholipase L2 (2-acylglycerophosphoglycerol, n-C12:0) | 2-Acyl-sn-glycero-3-phosphoglycerol (n-C12:0) + H2O -> Dodecanoate (n-C12:0) + Glycerophosphoglycerol + H+ | cytosol | - | WP_093319711.1 | -
Glycerophosphodiester phosphodiesterase (Glycerophosphoglycerol) | Glycerophosphoglycerol + H2O -> Glycerol + Glycerol 3-phosphate + H+ | cytosol | 3.1.4.46 | WP_093317703.1 or WP_093318337.1 | -
Lysophospholipase L2 (2-acylglycerophosphoglycerol, n-C14:0) | 2-Acyl-sn-glycero-3-phosphoglycerol (n-C14:0) + H2O -> Glycerophosphoglycerol + H+ + Tetradecanoate (n-C14:0) | cytosol | - | WP_093319711.1 | -
Lysophospholipase L2 (2-acylglycerophosphoglycerol, n-C14:1) | 2-Acyl-sn-glycero-3-phosphoglycerol (n-C14:1) + H2O -> Glycerophosphoglycerol + H+ + Tetradecenoate (n-C14:1) | cytosol | - | WP_093319711.1 | -
Lysophospholipase L2 (2-acylglycerophosphoglycerol, n-C16:0) | 2-Acyl-sn-glycero-3-phosphoglycerol (n-C16:0) + H2O -> Glycerophosphoglycerol + H+ + Hexadecanoate (n-C16:0) | cytosol | - | WP_093319711.1 | -
Lysophospholipase L2 (2-acylglycerophosphoglycerol, n-C16:1) | 2-Acyl-sn-glycero-3-phosphoglycerol (n-C16:1) + H2O -> Glycerophosphoglycerol + H+ + Hexadecenoate (n-C16:1) | cytosol | - | WP_093319711.1 | -
Lysophospholipase L2 (2-acylglycerophosphoglycerol, n-C18:0) | 2-Acyl-sn-glycero-3-phosphoglycerol (n-C18:0) + H2O -> Glycerophosphoglycerol + H+ + Octadecanoate (n-C18:0) | cytosol | - | WP_093319711.1 | -
Lysophospholipase L2 (2-acylglycerophosphoglycerol, n-C18:1) | 2-Acyl-sn-glycero-3-phosphoglycerol (n-C18:1) + H2O -> Glycerophosphoglycerol + H+ + Octadecenoate (n-C18:1) | cytosol | - | WP_093319711.1 | -
Phosphatidate phosphatase (periplasmic, n-C18:1) | H2O + 1,2-dioctadec-11-enoyl-sn-glycerol 3-phosphate -> 1,2-Diacyl-sn-glycerol (dioctadec-11-enoyl, n-C18:1) + Phosphate | periplasm | - | WP_093316993.1 | -
Phosphatidylglycerol phosphate phosphatase (periplasm, n-C14:0) | H2O + Phosphatidylglycerophosphate (didodecanoyl, n-C12:0) -> Phosphatidylglycerol (didodecanoyl, n-C12:0) + Phosphate | periplasm | 3.1.3.27 | WP_093316993.1 or WP_093318624.1 | -
Phospholipase A1 (phosphatidylglycerol, n-C12:0) (periplasm) | H2O + Phosphatidylglycerol (didodecanoyl, n-C12:0) -> 2-Acyl-sn-glycero-3-phosphoglycerol (n-C12:0) + Dodecanoate (n-C12:0) + H+ | periplasm | - | WP_093317442.1 | -
Phospholipase A2 (phosphatidylglycerol, n-C12:0) (periplasm) | H2O + Phosphatidylglycerol (didodecanoyl, n-C12:0) -> 1-Acyl-sn-glycero-3-phosphoglycerol (n-C12:0) + Dodecanoate (n-C12:0) + H+ | periplasm | - | WP_093317442.1 | -
Lysophospholipase L1 (2-acylglycerophosphoglycerol, n-C12:0) (periplasm) | 1-Acyl-sn-glycero-3-phosphoglycerol (n-C12:0) + H2O -> Dodecanoate (n-C12:0) + Glycerophosphoglycerol + H+ | periplasm | - | WP_093320722.1 | -
Glycerophosphodiester phosphodiesterase (Glycerophosphoglycerol) | Glycerophosphoglycerol + H2O -> Glycerol + Glycerol 3-phosphate + H+ | periplasm | 3.1.4.46 | WP_093317703.1 | -
Phosphatidylglycerol phosphate phosphatase (periplasm, n-C14:0) | H2O + Phosphatidylglycerophosphate (ditetradecanoyl, n-C14:0) -> Phosphatidylglycerol (ditetradecanoyl, n-C14:0) + Phosphate | periplasm | - | WP_093316993.1 or WP_093318624.1 | -
Phospholipase A1 (phosphatidylglycerol, n-C14:0) (periplasm) | H2O + Phosphatidylglycerol (ditetradecanoyl, n-C14:0) -> 2-Acyl-sn-glycero-3-phosphoglycerol (n-C14:0) + H+ + Tetradecanoate (n-C14:0) | periplasm | - | WP_093317442.1 | -
Phospholipase A2 (phosphatidylglycerol, n-C14:0) (periplasm) | H2O + Phosphatidylglycerol (ditetradecanoyl, n-C14:0) -> 1-Acyl-sn-glycero-3-phosphoglycerol (n-C14:0) + H+ + Tetradecanoate (n-C14:0) | periplasm | - | WP_093317442.1 | -
Lysophospholipase L1 (2-acylglycerophosphoglycerol, n-C14:0) (periplasm) | 1-Acyl-sn-glycero-3-phosphoglycerol (n-C14:0) + H2O -> Glycerophosphoglycerol + H+ + Tetradecanoate (n-C14:0) | periplasm | - | WP_093320722.1 | -
Phosphatidylglycerol phosphate phosphatase (periplasm, n-C14:1) | H2O + Phosphatidylglycerophosphate (ditetradec-7-enoyl, n-C14:1) -> Phosphatidylglycerol (ditetradec-7-enoyl, n-C14:1) + Phosphate | periplasm | - | WP_093316993.1 or WP_093318624.1 | -
Phospholipase A1 (phosphatidylglycerol, n-C14:1) (periplasm) | H2O + Phosphatidylglycerol (ditetradec-7-enoyl, n-C14:1) -> 2-Acyl-sn-glycero-3-phosphoglycerol (n-C14:1) + H+ + Tetradecenoate (n-C14:1) | periplasm | - | WP_093317442.1 | -
Phospholipase A2 (phosphatidylglycerol, n-C14:1) (periplasm) | H2O + Phosphatidylglycerol (ditetradec-7-enoyl, n-C14:1) -> 1-Acyl-sn-glycero-3-phosphoglycerol (n-C14:1) + H+ + Tetradecenoate (n-C14:1) | periplasm | - | WP_093317442.1 | -
Lysophospholipase L1 (2-acylglycerophosphoglycerol, n-C14:1) (periplasm) | 1-Acyl-sn-glycero-3-phosphoglycerol (n-C14:1) + H2O -> Glycerophosphoglycerol + H+ + Tetradecenoate (n-C14:1) | periplasm | - | WP_093320722.1 | -
Phosphatidylglycerol phosphate phosphatase (periplasm, n-C16:0) | H2O + Phosphatidylglycerophosphate (dihexadecanoyl, n-C16:0) -> Phosphatidylglycerol (dihexadecanoyl, n-C16:0) + Phosphate | periplasm | 3.1.3.27 | WP_093316993.1 or WP_093318624.1 | -
Phospholipase A1 (phosphatidylglycerol, n-C16:0) (periplasm) | H2O + Phosphatidylglycerol (dihexadecanoyl, n-C16:0) -> 2-Acyl-sn-glycero-3-phosphoglycerol (n-C16:0) + H+ + Hexadecanoate (n-C16:0) | periplasm | - | WP_093317442.1 | -
Phospholipase A2 (phosphatidylglycerol, n-C16:0) (periplasm) | H2O + Phosphatidylglycerol (dihexadecanoyl, n-C16:0) -> 1-Acyl-sn-glycero-3-phosphoglycerol (n-C16:0) + H+ + Hexadecanoate (n-C16:0) | periplasm | - | WP_093317442.1 | -
Lysophospholipase L1 (2-acylglycerophosphoglycerol, n-C16:0) (periplasm) | 1-Acyl-sn-glycero-3-phosphoglycerol (n-C16:0) + H2O -> Glycerophosphoglycerol + H+ + Hexadecanoate (n-C16:0) | periplasm | - | WP_093320722.1 | -
Phosphatidylglycerol phosphate phosphatase (periplasm, n-C16:1) | H2O + Phosphatidylglycerophosphate (dihexadec-9-enoyl, n-C16:1) -> Phosphatidylglycerol (dihexadec-9-enoyl, n-C16:1) + Phosphate | periplasm | 3.1.3.27 | WP_093316993.1 or WP_093318624.1 | -
Phospholipase A1 (phosphatidylglycerol, n-C16:1) (periplasm) | H2O + Phosphatidylglycerol (dihexadec-9-enoyl, n-C16:1) -> 2-Acyl-sn-glycero-3-phosphoglycerol (n-C16:1) + H+ + Hexadecenoate (n-C16:1) | periplasm | - | WP_093317442.1 | -
Phospholipase A2 (phosphatidylglycerol, n-C16:1) (periplasm) | H2O + Phosphatidylglycerol (dihexadec-9-enoyl, n-C16:1) -> 1-Acyl-sn-glycero-3-phosphoglycerol (n-C16:1) + H+ + Hexadecenoate (n-C16:1) | periplasm | - | WP_093317442.1 | -
Lysophospholipase L1 (2-acylglycerophosphoglycerol, n-C16:1) (periplasm) | 1-Acyl-sn-glycero-3-phosphoglycerol (n-C16:1) + H2O -> Glycerophosphoglycerol + H+ + Hexadecenoate (n-C16:1) | periplasm | - | WP_093320722.1 | -
Phosphatidylglycerol phosphate phosphatase (periplasm, n-C18:0) | H2O + Phosphatidylglycerophosphate (dioctadecanoyl, n-C18:0) -> Phosphatidylglycerol (dioctadecanoyl, n-C18:0) + Phosphate | periplasm | 3.1.3.27 | WP_093316993.1 or WP_093318624.1 | -
Phospholipase A1 (phosphatidylglycerol, n-C18:0) (periplasm) | H2O + Phosphatidylglycerol (dioctadecanoyl, n-C18:0) -> 2-Acyl-sn-glycero-3-phosphoglycerol (n-C18:0) + H+ + Octadecanoate (n-C18:0) | periplasm | - | WP_093317442.1 | -
Phospholipase A2 (phosphatidylglycerol, n-C18:0) (periplasm) | H2O + Phosphatidylglycerol (dioctadecanoyl, n-C18:0) -> 1-Acyl-sn-glycero-3-phosphoglycerol (n-C18:0) + H+ + Octadecanoate (n-C18:0) | periplasm | - | WP_093317442.1 | -
Lysophospholipase L1 (2-acylglycerophosphoglycerol, n-C18:0) (periplasm) | 1-Acyl-sn-glycero-3-phosphoglycerol (n-C18:0) + H2O -> Glycerophosphoglycerol + H+ + Octadecanoate (n-C18:0) | periplasm | - | WP_093320722.1 | -
Phosphatidylglycerol phosphate phosphatase (periplasm, n-C18:1) | H2O + Phosphatidylglycerophosphate (dioctadec-11-enoyl, n-C18:1) -> Phosphatidylglycerol (dioctadec-11-enoyl, n-C18:1) + Phosphate | periplasm | 3.1.3.27 | WP_093316993.1 or WP_093318624.1 | -
Phospholipase A1 (phosphatidylglycerol, n-C18:1) (periplasm) | H2O + Phosphatidylglycerol (dioctadec-11-enoyl, n-C18:1) -> 2-Acyl-sn-glycero-3-phosphoglycerol (n-C18:1) + H+ + Octadecenoate (n-C18:1) | periplasm | - | WP_093317442.1 | -
Phospholipase A2 (phosphatidylglycerol, n-C18:1) (periplasm) | H2O + Phosphatidylglycerol (dioctadec-11-enoyl, n-C18:1) -> 1-Acyl-sn-glycero-3-phosphoglycerol (n-C18:1) + H+ + Octadecenoate (n-C18:1) | periplasm | - | WP_093317442.1 | -
Lysophospholipase L1 (2-acylglycerophosphoglycerol, n-C18:1) (periplasm) | 1-Acyl-sn-glycero-3-phosphoglycerol (n-C18:1) + H2O -> Glycerophosphoglycerol + H+ + Octadecenoate (n-C18:1) | periplasm | - | WP_093320722.1 | -
Phospholipase A1 (phosphatidate, n-C12:0) (periplasm) | H2O + 1,2-didodecanoyl-sn-glycerol 3-phosphate -> 2-dodecanoyl-sn-glycerol 3-phosphate + Dodecanoate (n-C12:0) | periplasm | 3.1.1.32 | WP_093317442.1 | -
Phospholipase A1 (phosphatidate, n-C14:0) (periplasm) | H2O + 1,2-ditetradecanoyl-sn-glycerol 3-phosphate -> 2-tetradecanoyl-sn-glycerol 3-phosphate + Tetradecanoate (n-C14:0) | periplasm | 3.1.1.32 | WP_093317442.1 | -
Phospholipase A1 (phosphatidate, n-C14:1) (periplasm) | H2O + 1,2-ditetradec-7-enoyl-sn-glycerol 3-phosphate -> 2-tetradec-7-enoyl-sn-glycerol 3-phosphate + Tetradecenoate (n-C14:1) | periplasm | 3.1.1.32 | WP_093317442.1 | -
Phospholipase A1 (phosphatidate, n-C16:0) (periplasm) | H2O + 1,2-dihexadecanoyl-sn-glycerol 3-phosphate -> 2-hexadecanoyl-sn-glycerol 3-phosphate + Hexadecanoate (n-C16:0) | periplasm | 3.1.1.32 | WP_093317442.1 | -
Phospholipase A1 (phosphatidate, n-C16:1) (periplasm) | H2O + 1,2-dihexadec-9-enoyl-sn-glycerol 3-phosphate -> 2-hexadec-9-enoyl-sn-glycerol 3-phosphate + Hexadecenoate (n-C16:1) | periplasm | - | WP_093317442.1 | -
Phospholipase A1 (phosphatidate, n-C18:0) (periplasm) | H2O + 1,2-dioctadecanoyl-sn-glycerol 3-phosphate -> 2-octadecanoyl-sn-glycerol 3-phosphate + Octadecanoate (n-C18:0) | periplasm | 3.1.1.32 | WP_093317442.1 | -
Phospholipase A1 (phosphatidate, n-C18:1) (periplasm) | H2O + 1,2-dioctadec-11-enoyl-sn-glycerol 3-phosphate -> 2-octadec-11-enoyl-sn-glycerol 3-phosphate + Octadecenoate (n-C18:1) | periplasm | - | WP_093317442.1 | -
Phospholipase A1 (phosphatidylethanolamine, n-C12:0) (periplasm) | H2O + Phosphatidylethanolamine (didodecanoyl, n-C12:0) -> 2-Acyl-sn-glycero-3-phosphoethanolamine (n-C12:0) + Dodecanoate (n-C12:0) + H+ | periplasm | - | WP_093317442.1 | -
Phospholipase A1 (phosphatidylethanolamine, n-C14:0) (periplasm) | H2O + Phosphatidylethanolamine (ditetradecanoyl, n-C14:0) -> 2-Acyl-sn-glycero-3-phosphoethanolamine (n-C14:0) + H+ + Tetradecanoate (n-C14:0) | periplasm | - | WP_093317442.1 | -
Phospholipase A1 (phosphatidylethanolamine, n-C14:1) (periplasm) | H2O + Phosphatidylethanolamine (ditetradec-7-enoyl, n-C14:1) -> 2-Acyl-sn-glycero-3-phosphoethanolamine (n-C14:1) + H+ + Tetradecenoate (n-C14:1) | periplasm | - | WP_093317442.1 | -
Phospholipase A1 (phosphatidylethanolamine, n-C16:0) (periplasm) | H2O + Phosphatidylethanolamine (dihexadecanoyl, n-C16:0) -> 2-Acyl-sn-glycero-3-phosphoethanolamine (n-C16:0) + H+ + Hexadecanoate (n-C16:0) | periplasm | 3.1.1.32 | WP_093317442.1 | -
Phospholipase A1 (phosphatidylethanolamine, n-C16:1) (periplasm) | H2O + Phosphatidylethanolamine (dihexadec-9enoyl, n-C16:1) -> 2-Acyl-sn-glycero-3-phosphoethanolamine (n-C16:1) + H+ + Hexadecenoate (n-C16:1) | periplasm | - | WP_093317442.1 | -
Phospholipase A1 (phosphatidylethanolamine, n-C18:0) (periplasm) | H2O + Phosphatidylethanolamine (dioctadecanoyl, n-C18:0) -> 2-Acyl-sn-glycero-3-phosphoethanolamine (n-C18:0) + H+ + Octadecanoate (n-C18:0) | periplasm | 3.1.1.32 | WP_093317442.1 | -
Phospholipase A1 (phosphatidylethanolamine, n-C18:1) (periplasm) | H2O + Phosphatidylethanolamine (dioctadec-11-enoyl, n-C18:1) -> 2-Acyl-sn-glycero-3-phosphoethanolamine (n-C18:1) + H+ + Octadecenoate (n-C18:1) | periplasm | - | WP_093317442.1 | -
Phospholipase A2 (phosphatidate, n-C12:0) (periplasm) | H2O + 1,2-didodecanoyl-sn-glycerol 3-phosphate -> 1-dodecanoyl-sn-glycerol 3-phosphate + Dodecanoate (n-C12:0) + H+ | periplasm | 3.1.1.4 | WP_093317442.1 | -
Lysophospholipase L1 (2-acylglycerophosphotidate, n-C12:0) (periplasm) | 1-dodecanoyl-sn-glycerol 3-phosphate + H2O -> Dodecanoate (n-C12:0) + Glycerol 3-phosphate + H+ | periplasm | 3.1.1.5 | WP_093320722.1 | -
Phospholipase A2 (phosphatidate, n-C14:0) (periplasm) | H2O + 1,2-ditetradecanoyl-sn-glycerol 3-phosphate -> 1-tetradecanoyl-sn-glycerol 3-phosphate + H+ + Tetradecanoate (n-C14:0) | periplasm | 3.1.1.4 | WP_093317442.1 | -
Lysophospholipase L1 (2-acylglycerophosphotidate, n-C14:0) (periplasm) | 1-tetradecanoyl-sn-glycerol 3-phosphate + H2O -> Glycerol 3-phosphate + H+ + Tetradecanoate (n-C14:0) | periplasm | 3.1.1.5 | WP_093320722.1 | -
Phospholipase A2 (phosphatidate, n-C14:1) (periplasm) | H2O + 1,2-ditetradec-7-enoyl-sn-glycerol 3-phosphate -> 1-tetradec-7-enoyl-sn-glycerol 3-phosphate + H+ + Tetradecenoate (n-C14:1) | periplasm | 3.1.1.4 | WP_093317442.1 | -
Lysophospholipase L1 (2-acylglycerophosphotidate, n-C14:1) (periplasm) | 1-tetradec-7-enoyl-sn-glycerol 3-phosphate + H2O -> Glycerol 3-phosphate + H+ + Tetradecenoate (n-C14:1) | periplasm | 3.1.1.5 | WP_093320722.1 | -
Phospholipase A2 (phosphatidate, n-C16:0) (periplasm) | H2O + 1,2-dihexadecanoyl-sn-glycerol 3-phosphate -> 1-hexadecanoyl-sn-glycerol 3-phosphate + H+ + Hexadecanoate (n-C16:0) | periplasm | 3.1.1.4 | WP_093317442.1 | -
Lysophospholipase L1 (2-acylglycerophosphotidate, n-C16:0) (periplasm) | 1-hexadecanoyl-sn-glycerol 3-phosphate + H2O -> Glycerol 3-phosphate + H+ + Hexadecanoate (n-C16:0) | periplasm | 3.1.1.5 | WP_093320722.1 | -
Phospholipase A2 (phosphatidate, n-C16:1) (periplasm) | H2O + 1,2-dihexadec-9-enoyl-sn-glycerol 3-phosphate -> 1-hexadec-9-enoyl-sn-glycerol 3-phosphate + H+ + Hexadecenoate (n-C16:1) | periplasm | - | WP_093317442.1 | -
Lysophospholipase L1 (2-acylglycerophosphotidate, n-C16:1) (periplasm) | 1-hexadec-9-enoyl-sn-glycerol 3-phosphate + H2O -> Glycerol 3-phosphate + H+ + Hexadecenoate (n-C16:1) | periplasm | - | WP_093320722.1 | -
Phospholipase A2 (phosphatidate, n-C18:0) (periplasm) | H2O + 1,2-dioctadecanoyl-sn-glycerol 3-phosphate -> 1-octadecanoyl-sn-glycerol 3-phosphate + H+ + Octadecanoate (n-C18:0) | periplasm | 3.1.1.4 | WP_093317442.1 | -
Lysophospholipase L1 (2-acylglycerophosphotidate, n-C18:0) (periplasm) | 1-octadecanoyl-sn-glycerol 3-phosphate + H2O -> Glycerol 3-phosphate + H+ + Octadecanoate (n-C18:0) | periplasm | 3.1.1.5 | WP_093320722.1 | -
Phospholipase A2 (phosphatidate, n-C18:1) (periplasm) | H2O + 1,2-dioctadec-11-enoyl-sn-glycerol 3-phosphate -> 1-octadec-11-enoyl-sn-glycerol 3-phosphate + H+ + Octadecenoate (n-C18:1) | periplasm | - | WP_093317442.1 | -
Lysophospholipase L1 (2-acylglycerophosphotidate, n-C18:1) (periplasm) | 1-octadec-11-enoyl-sn-glycerol 3-phosphate + H2O -> Glycerol 3-phosphate + H+ + Octadecenoate (n-C18:1) | periplasm | - | WP_093320722.1 | -
Phospholipase A2 (phosphatidylethanolamine, n-C12:0) (periplasm) | H2O + Phosphatidylethanolamine (didodecanoyl, n-C12:0) -> 1-Acyl-sn-glycero-3-phosphoethanolamine (n-C12:0) + Dodecanoate (n-C12:0) + H+ | periplasm | - | WP_093317442.1 | -
Lysophospholipase L1 (2-acylglycerophosphoethanolamine, n-C12:0) (periplasm) | 1-Acyl-sn-glycero-3-phosphoethanolamine (n-C12:0) + H2O -> Dodecanoate (n-C12:0) + Sn-Glycero-3-phosphoethanolamine + H+ | periplasm | - | WP_093320722.1 | -
Glycerophosphodiester phosphodiesterase (Glycerophosphoethanolamine) | Sn-Glycero-3-phosphoethanolamine + H2O -> Ethanolamine + Glycerol 3-phosphate + H+ | periplasm | 3.1.4.46 | WP_093317703.1 | -
Phospholipase A2 (phosphatidylethanolamine, n-C14:0) (periplasm) | H2O + Phosphatidylethanolamine (ditetradecanoyl, n-C14:0) -> 1-Acyl-sn-glycero-3-phosphoethanolamine (n-C14:0) + H+ + Tetradecanoate (n-C14:0) | periplasm | - | WP_093317442.1 | -
Lysophospholipase L1 (2-acylglycerophosphoethanolamine, n-C14:0) (periplasm) | 1-Acyl-sn-glycero-3-phosphoethanolamine (n-C14:0) + H2O -> Sn-Glycero-3-phosphoethanolamine + H+ + Tetradecanoate (n-C14:0) | periplasm | - | WP_093320722.1 | -
Phospholipase A2 (phosphatidylethanolamine, n-C14:1) (periplasm) | H2O + Phosphatidylethanolamine (ditetradec-7-enoyl, n-C14:1) -> 1-Acyl-sn-glycero-3-phosphoethanolamine (n-C14:1) + H+ + Tetradecenoate (n-C14:1) | periplasm | - | WP_093317442.1 | -
Lysophospholipase L1 (2-acylglycerophosphoethanolamine, n-C14:1) (periplasm) | 1-Acyl-sn-glycero-3-phosphoethanolamine (n-C14:1) + H2O -> Sn-Glycero-3-phosphoethanolamine + H+ + Tetradecenoate (n-C14:1) | periplasm | - | WP_093320722.1 | -
Phospholipase A2 (phosphatidylethanolamine, n-C16:0) (periplasm) | H2O + Phosphatidylethanolamine (dihexadecanoyl, n-C16:0) -> 1-Acyl-sn-glycero-3-phosphoethanolamine (n-C16:0) + H+ + Hexadecanoate (n-C16:0) | periplasm | - | WP_093317442.1 | -
Lysophospholipase L1 (2-acylglycerophosphoethanolamine, n-C16:0) (periplasm) | 1-Acyl-sn-glycero-3-phosphoethanolamine (n-C16:0) + H2O -> Sn-Glycero-3-phosphoethanolamine + H+ + Hexadecanoate (n-C16:0) | periplasm | - | WP_093320722.1 | -
Phospholipase A2 (phosphatidylethanolamine, n-C16:1) (periplasm) | H2O + Phosphatidylethanolamine (dihexadec-9enoyl, n-C16:1) -> 1-Acyl-sn-glycero-3-phosphoethanolamine (n-C16:1) + H+ + Hexadecenoate (n-C16:1) | periplasm | - | WP_093317442.1 | -
Lysophospholipase L1 (2-acylglycerophosphoethanolamine, n-C16:1) (periplasm) | 1-Acyl-sn-glycero-3-phosphoethanolamine (n-C16:1) + H2O -> Sn-Glycero-3-phosphoethanolamine + H+ + Hexadecenoate (n-C16:1) | periplasm | - | WP_093320722.1 | -
Phospholipase A2 (phosphatidylethanolamine, n-C18:0) (periplasm) | H2O + Phosphatidylethanolamine (dioctadecanoyl, n-C18:0) -> 1-Acyl-sn-glycero-3-phosphoethanolamine (n-C18:0) + H+ + Octadecanoate (n-C18:0) | periplasm | - | WP_093317442.1 | -
Lysophospholipase L1 (2-acylglycerophosphoethanolamine, n-C18:0) (periplasm) | 1-Acyl-sn-glycero-3-phosphoethanolamine (n-C18:0) + H2O -> Sn-Glycero-3-phosphoethanolamine + H+ + Octadecanoate (n-C18:0) | periplasm | - | WP_093320722.1 | -
Phospholipase A2 (phosphatidylethanolamine, n-C18:1) (periplasm) | H2O + Phosphatidylethanolamine (dioctadec-11-enoyl, n-C18:1) -> 1-Acyl-sn-glycero-3-phosphoethanolamine (n-C18:1) + H+ + Octadecenoate (n-C18:1) | periplasm | - | WP_093317442.1 | -
Lysophospholipase L1 (2-acylglycerophosphoethanolamine, n-C18:1) (periplasm) | 1-Acyl-sn-glycero-3-phosphoethanolamine (n-C18:1) + H2O -> Sn-Glycero-3-phosphoethanolamine + H+ + Octadecenoate (n-C18:1) | periplasm | - | WP_093320722.1 | -

Subsystem: Glycerophospholipid metabolism